Non-phosphorylated Entner-Doudoroff pathway in Brevibacterium aurantiacum SMQ-1335

Genome GCF_001729525.1 (Actinomycetota); 7 of 11 orthologous groups present.

- Gdh, Glucose 1-dehydrogenase (COG1063; EC 1.1.1.47): BLSMQ_RS06875 (WP_009884772.1, 353 aa), BLSMQ_RS07135 (WP_009884913.1, 338 aa), BLSMQ_RS16010 (WP_069600833.1, 328 aa)
- Gld, Glucose 1-dehydrogenase (COG2303; EC 1.1.5.9): BLSMQ_RS03545 (WP_069599522.1, 533 aa), BLSMQ_RS12140 (WP_009883061.1, 520 aa)
- Gnl, Gluconolactonase (COG3386; EC 3.1.1.17): BLSMQ_RS00710 (WP_069599189.1, 280 aa)
- GntK, Gluconate kinase (COG3265; EC 2.7.1.12): BLSMQ_RS14740 (WP_009883907.1, 165 aa)
- GntF, Gluconate kinase (COG1070; EC 2.7.1.12): BLSMQ_RS14810 (WP_069600674.1, 528 aa)
- Gad, Gluconate dehydratase (COG4948; EC 4.2.1.39): BLSMQ_RS05285 (WP_009882902.1, 360 aa), BLSMQ_RS18115 (WP_069601068.1, 374 aa)
- GarK, Glycerate 2-kinase (COG1929; EC 2.7.1.165): BLSMQ_RS04100 (WP_069599591.1, 391 aa)
Not found in this genome: CutA (COG1529), CutB (COG1319), CutC (COG2080), GckA (COG2379)
